Organism: Punica granatum. Proteins placed by automatic annotation (unreviewed entries).

Sub-pathway: L-glutamate 5-semialdehyde from L-glutamate
Step 2 of 2: glutamate-5-semialdehyde dehydrogenase (EC 1.2.1.41); glutamate 5-kinase (EC 2.7.2.11). Genes: LOC116187399 (A0A218XR95), CRG98_007198 (A0A2I0KV29), LOC116195658 (A0A6P8CCW5)
  L-glutamate 5-semialdehyde + phosphate + NADP(+) = L-glutamyl 5-phosphate + NADPH + H(+) [RHEA:19541]
  L-glutamate + ATP = L-glutamyl 5-phosphate + ADP [RHEA:14877]

Sub-pathway: L-glutamate 5-semialdehyde from L-ornithine
Step 1 of 1: ornithine aminotransferase (EC 2.6.1.13). Genes: CRG98_011632 (A0A2I0KJR3)
  a 2-oxocarboxylate + L-ornithine = L-glutamate 5-semialdehyde + an L-alpha-amino acid [RHEA:13877]

Sub-pathway: L-proline from L-glutamate 5-semialdehyde
Step 1 of 1: pyrroline-5-carboxylate reductase (EC 1.5.1.2). Genes: LOC116202299 (A0A218VXS3), LOC116194324 (A0A6P8C946)
  L-proline + NAD(+) = (S)-1-pyrroline-5-carboxylate + NADH + 2 H(+) [RHEA:14105]
  L-proline + NADP(+) = (S)-1-pyrroline-5-carboxylate + NADPH + 2 H(+) [RHEA:14109]

Not placed at a step:
Other members. Genes: LOC116215603 (A0A6P8ELJ8)

Pathway: L-proline biosynthesis (amino-acid biosynthesis) in Punica granatum.
